EMBL GEMs Catenuloplanes japonicus NRRL B 16061: Transport, extracellular
Organism: Catenuloplanes japonicus NRRL B 16061
33 reactions and 23 genes.
The model file names no subsystems; reactions are grouped by the subsystem or pathway that their identifiers have in BiGG, VMH, KEGG or MetaCyc, so a group may be only a fragment of its pathway.

1. Acetaldehyde reversible transport (ACALDt)
   Acetaldehyde [extracellular space] <-> Acetaldehyde [cytosol]
   Genes: none (spontaneous)

2. D arabinose reversible transport (ARAB_Dt)
   D Arabinose [extracellular space] <-> D Arabinose [cytosol]

3. L arganine reversible transport via proton symport (ARGt2r)
   L-Arginine [extracellular space] + H+ [extracellular space] -> L-Arginine [cytosol] + H+ [cytosol]
   Genes: WP_033342483.1 or (WP_033342483.1 and WP_085066875.1)

4. ARGtiDF (ARGt5r)
   L-Arginine [extracellular space] <-> L-Arginine [cytosol]
   Genes: WP_033342483.1

5. Benzoate transport (diffusion) (BZt)
   Benzoate [extracellular space] <-> Benzoate [cytosol]
   Genes: none (spontaneous)

6. CO2 transporter via diffusion (CO2t)
   CO2 [extracellular space] <-> CO2 [cytosol]
   Genes: none (spontaneous)

7. D lactate transport via proton symport (D_LACt2)
   H+ [extracellular space] + D-Lactate [extracellular space] <-> H+ [cytosol] + D-Lactate [cytosol]

8. Deoxyribose transport via ABC system (DRIBabc)
   ATP [cytosol] + H2O [cytosol] + Deoxyribose [extracellular space] -> ADP [cytosol] + H+ [cytosol] + Phosphate [cytosol] + Deoxyribose [cytosol]

9. D-glucose transport in via proton symport (GLCt2)
   D-Glucose [extracellular space] + H+ [extracellular space] -> D-Glucose [cytosol] + H+ [cytosol]
   Genes: WP_033341566.1

10. Glyceraldehyde facilitated diffusion (GLYALDt)
   D-Glyceraldehyde [extracellular space] <-> D-Glyceraldehyde [cytosol]
   Genes: WP_033342647.1

11. Glycerol transport via channel (GLYCt)
   Glycerol [cytosol] <-> Glycerol [extracellular space]
   Genes: WP_033342647.1

12. Guanine reversible transport via proton symport (GUAt2r)
   Guanine [extracellular space] + H+ [extracellular space] -> Guanine [cytosol] + H+ [cytosol]
   Genes: WP_051797350.1

13. H2O transport via diffusion (H2Ot)
   H2O [extracellular space] <-> H2O [cytosol]
   Genes: none (spontaneous)

14. H2St
   Hydrogen sulfide [extracellular space] <-> Hydrogen sulfide [cytosol]
   Genes: none (spontaneous)

15. Hypoxanthine reversible transport via proton symport (HXANt2r)
   H+ [extracellular space] + Hypoxanthine [extracellular space] -> H+ [cytosol] + Hypoxanthine [cytosol]
   Genes: WP_051797350.1

16. L-idonate transport via proton symport, reversible (IDONt2r), EC 3.6.3
   H+ [extracellular space] + L-Idonate [extracellular space] <-> H+ [cytosol] + L-Idonate [cytosol]

17. Potassium reversible transport  via proton symport (Kt2r)
   H+ [extracellular space] + Potassium [extracellular space] -> H+ [cytosol] + Potassium [cytosol]
   Genes: WP_033338182.1 or WP_033342913.1 or (WP_033342912.1 and WP_033342913.1)

18. LYStiDF (LYSt5r)
   L-Lysine [extracellular space] <-> L-Lysine [cytosol]
   Genes: WP_033342483.1

19. Sodium proton antiporter  HNA is 11 (NAt3_1)
   Sodium [cytosol] + H+ [extracellular space] -> H+ [cytosol] + Sodium [extracellular space]
   Genes: WP_033337359.1 or WP_033346097.1 or WP_033346362.1 or WP_033346404.1 or WP_051800084.1 or WP_051800102.1 or WP_085066859.1 or WP_085067057.1

20. Sodium proton antiporter (H:NA is 1.5) (NAt3_15)
   2 Sodium [cytosol] + 3 H+ [extracellular space] -> 3 H+ [cytosol] + 2 Sodium [extracellular space]
   Genes: WP_033342661.1

21. Ammonia reversible transport (NH4t)
   Ammonium [extracellular space] <-> Ammonium [cytosol]
   Genes: WP_033337400.1 (can also be spontaneous)

22. NO transport (diffusion) (NOt)
   Nitric oxide [extracellular space] <-> Nitric oxide [cytosol]

23. O2 transport  diffusion (O2t)
   O2 [extracellular space] <-> O2 [cytosol]
   Genes: none (spontaneous)

24. Phosphate reversible transport via symport (PIt2r)
   H+ [extracellular space] + Phosphate [extracellular space] <-> H+ [cytosol] + Phosphate [cytosol]
   Genes: WP_051800055.1

25. Pantothenate reversible transport via proton symport (PNTOt2)
   H+ [extracellular space] + (R)-Pantothenate [extracellular space] <-> H+ [cytosol] + (R)-Pantothenate [cytosol]
   Genes: WP_033345409.1

26. L proline reversible transport via proton symport (PROt2r)
   H+ [extracellular space] + L-Proline [extracellular space] <-> H+ [cytosol] + L-Proline [cytosol]
   Genes: WP_033344785.1

27. Na+/Proline-L symporter (PROt4)
   Sodium [extracellular space] + L-Proline [extracellular space] -> Sodium [cytosol] + L-Proline [cytosol]
   Genes: WP_033344785.1

28. Pyridoxine transport via diffusion (PYDXNtr)
   Pyridoxine [extracellular space] <-> Pyridoxine [cytosol]

29. Spermidine transport out via proton antiport (SPMDt3)
   Spermidine [cytosol] + H+ [extracellular space] -> H+ [cytosol] + Spermidine [extracellular space]
   Genes: WP_051799753.1

30. Succinate transport via proton symport (SUCCt2r)
   H+ [extracellular space] + Succinate [extracellular space] <-> H+ [cytosol] + Succinate [cytosol]
   Genes: WP_051796932.1

31. Urea transport via facilitate diffusion (UREAt)
   Urea [extracellular space] <-> Urea [cytosol]
   Genes: WP_033342647.1

32. Ornithine transport via diffusion (ORNt)
   Ornithine [extracellular space] <-> Ornithine [cytosol]
   Genes: WP_033342483.1

33. Putrescine/ornithine antiporter (PTRCORNt7)
   Ornithine [cytosol] + Putrescine [extracellular space] <-> Putrescine [cytosol] + Ornithine [extracellular space]